Organism: Citrus clementina
Source: MapMan bin assignment (PLAZA 5.0)

Scaffold nucleoporin (1):
- LOC18055166 (nuclear pore complex protein NUP205)

Scaffold nucleoporin (1):
LOC18034311

Scaffold nucleoporin (1):
- LOC18052363 (nuclear pore complex protein NUP155)

Scaffold nucleoporin (1):
- LOC18037184 (protein CPR-5)

MapMan bin: Protein translocation > nucleus > nucleocytoplasmic transport > nuclear pore complex (NPC) > inner ring
Identifier: 23.5.1.1.2
Parent bin: Protein translocation > nucleus > nucleocytoplasmic transport > nuclear pore complex (NPC)
Child terms with annotated genes: Protein translocation > nucleus > nucleocytoplasmic transport > nuclear pore complex (NPC) > inner ring > scaffold nucleoporin (NUP205) (1); Protein translocation > nucleus > nucleocytoplasmic transport > nuclear pore complex (NPC) > inner ring > scaffold nucleoporin (NUP188) (1); Protein translocation > nucleus > nucleocytoplasmic transport > nuclear pore complex (NPC) > inner ring > scaffold nucleoporin (NUP155) (1); Protein translocation > nucleus > nucleocytoplasmic transport > nuclear pore complex (NPC) > inner ring > scaffold nucleoporin (CPR5) (1)
